Organism: Asparagus officinalis
Source: MapMan bin assignment (PLAZA 5.0)

Genes assigned to this bin (3):
- evm.TU.AsparagusV1_04.1511.V1.1
- evm.TU.AsparagusV1_09.202.V1.1
- evm.TU.AsparagusV1_10.469.V1.1

MapMan bin: Protein biosynthesis > ribosome biogenesis > large ribosomal subunit (LSU) > LSU proteome > component RPL7a
Identifier: 17.1.2.1.6
Parent bin: Protein biosynthesis > ribosome biogenesis > large ribosomal subunit (LSU) > LSU proteome
